Organism: Paralcaligenes KSB-10, genome GCF_021266465.1 (Betaproteobacteria); 5 of 12 orthologous groups of one pathway present.

- MenH, 2-succinyl-6-hydroxy-2,4-cyclohexadiene-1-carboxylate synthase (COG0596; EC 4.2.99.20): LSG25_RS01410 (WP_232742945.1, 307 aa), LSG25_RS03480 (WP_232743325.1, 241 aa), LSG25_RS08455 (WP_232744222.1, 421 aa), LSG25_RS09245 (WP_232744631.1, 305 aa), LSG25_RS10615 (WP_232744649.1, 270 aa), LSG25_RS11495 (WP_232741069.1, 263 aa), LSG25_RS13510 (WP_232741443.1, 264 aa), LSG25_RS15695 (WP_232741837.1, 292 aa), LSG25_RS19105 (WP_232742450.1, 311 aa), LSG25_RS20280 (WP_232742670.1, 271 aa)
  5-enolpyruvoyl-6-hydroxy-2-succinyl-cyclohex-3-ene-1-carboxylate = (1R,6R)-6-hydroxy-2-succinyl-cyclohexa-2,4-diene-1-carboxylate + pyruvate
- MenE/FadK, O-succinylbenzoic acid-CoA ligase (COG0318; EC 6.2.1.26): LSG25_RS00340 (WP_232742755.1, 546 aa), LSG25_RS01085 (WP_232742888.1, 515 aa), LSG25_RS06690 (WP_255696651.1, 560 aa), LSG25_RS07050 (WP_232743972.1, 511 aa), LSG25_RS08045 (WP_232744155.1, 561 aa), LSG25_RS08400 (WP_232744212.1, 546 aa), LSG25_RS09970 (WP_232744487.1, 561 aa), LSG25_RS13415 (WP_232741425.1, 499 aa), LSG25_RS13680 (WP_232741475.1, 496 aa), LSG25_RS14570 (WP_232741634.1, 546 aa), LSG25_RS15380 (WP_232741782.1, 540 aa), LSG25_RS16065 (WP_232741904.1, 499 aa), LSG25_RS16875 (WP_232742047.1, 532 aa)
  2-succinylbenzoate + ATP + CoA = 2-succinylbenzoyl-CoA + AMP + diphosphate
- FadM, 1,4-dihydroxy-2-naphthoyl-CoA hydrolase (COG0824; EC 3.1.2.28): LSG25_RS06330 (WP_232743849.1, 146 aa), LSG25_RS11025 (WP_232740982.1, 134 aa), LSG25_RS20190 (WP_232742653.1, 148 aa), LSG25_RS20325 (WP_232742679.1, 141 aa)
  1,4-dihydroxy-2-naphthoyl-CoA + H2O = 1,4-dihydroxy-2-naphthoate + CoA + H(+)
- Add, 6-amino-6-deoxyfutalosine deaminase (COG1816; EC 3.5.4.40): LSG25_RS09370 (WP_232744387.1, 349 aa)
  6-amino-6-deoxyfutalosine + H2O + H(+) = futalosine + NH4(+)
- MtnN, Futalosine hydrolase (COG0775; EC 3.2.2.26): LSG25_RS02020 (WP_232744532.1, 296 aa), LSG25_RS15410 (WP_232741788.1, 499 aa)
  futalosine + H2O = dehypoxanthine futalosine + hypoxanthine
Not found in this genome: MenF (COG1169), MenD (COG1165), MenC (COG1441), MenB (COG0447), MenA (COG1575), MqnA (COG1427), MqnD (COG2107)

Pathway or system: Menaquinone biosynthesis.
